Protein lipoylation via endogenous pathway in Salinicola socius

Class: Protein modification. Proteins placed by automatic annotation (unreviewed entries).

Sub-pathway: protein N(6)-(lipoyl)lysine from octanoyl-[acyl-carrier-protein]
Step 1 of 2: lipoyl(octanoyl) transferase (EC 2.3.1.181). Genes: lipB (BTW07_13345, A0A1Q8SQH2)
  octanoyl-[ACP] + L-lysyl-[protein] = N(6)-octanoyl-L-lysyl-[protein] + holo-[ACP] + H(+) [RHEA:17665]
Step 2 of 2: lipoyl synthase (EC 2.8.1.8). Genes: lipA (BTW07_13340, A0A1Q8SQK5)
  [[Fe-S] cluster scaffold protein carrying a second [4Fe-4S](2+) cluster] + N(6)-octanoyl-L-lysyl-[protein] + 2 oxidized [2Fe-2S]-[ferredoxin] + 2 S-adenosyl-L-methionine + 4 H(+) = [[Fe-S] cluster scaffold protein] + N(6)-[(R)-dihydrolipoyl]-L-lysyl-[protein] + 4 Fe(3+) + 2 hydrogen sulfide + 2 5'-deoxyadenosine + 2 L-methionine + 2 reduced [2Fe-2S]-[ferredoxin] [RHEA:16585]
